Organism: Chlorocebus sabaeus
Source: Rat Genome Database Pathway Ontology annotations
Evidence codes: ISO sequence orthology

Genes annotated directly: ISO from SMPDB (21):
- ACO2 (aconitase 2)
- CS (citrate synthase)
- DLAT (dihydrolipoamide S-acetyltransferase)
- DLD (dihydrolipoamide dehydrogenase)
- DLST (dihydrolipoamide S-succinyltransferase)
- FH (fumarate hydratase)
- IDH3A (isocitrate dehydrogenase (NAD(+)) 3 catalytic subunit alpha)
- IDH3B (isocitrate dehydrogenase (NAD(+)) 3 non-catalytic subunit beta)
- IDH3G (isocitrate dehydrogenase (NAD(+)) 3 non-catalytic subunit gamma)
- MDH2 (malate dehydrogenase 2)
- MPC1 (mitochondrial pyruvate carrier 1)
- OGDH (oxoglutarate dehydrogenase)
- PC (pyruvate carboxylase)
- PDHA1
- PDHB
- SDHA (succinate dehydrogenase complex flavoprotein subunit A)
- SDHB (succinate dehydrogenase complex iron sulfur subunit B)
- SDHC (succinate dehydrogenase complex subunit C)
- SDHD (succinate dehydrogenase complex subunit D)
- SUCLG1 (succinate-CoA ligase GDP/ADP-forming subunit alpha)
- SUCLG2 (succinate-CoA ligase GDP-forming subunit beta)

Pathway: pyruvate dehydrogenase E3 deficiency pathway
Identifier: PW:0001755
Parent terms: is a pyruvate decarboxylase deficiency pathway
